Pathway: Bacterial chemotaxis - Pseudomonas alvandae SWRI17
KEGG pathway palv02030
Organism: Pseudomonas alvandae SWRI17 (Prokaryotes > Bacteria > other Gammaproteobacteria > Pseudomonas)
The steps and any description are KEGG's general ones. This genome's genes are matched to them by orthology.
Class: Cellular Processes > Cell motility

[Interactions and regulation (reference wiring, genes placed by orthology)]
* KSS97_21010 [cheA]/KSS97_11670 [cheA] activates KSS97_21020 [cheY]/KSS97_11680 [cheY], KSS97_21005 [cheB] group (KSS97_21005 [cheB], KSS97_11645 [cheB], KSS97_13605 [cheB], KSS97_16005 [cheBR]) and KSS97_20215 [cheV]/KSS97_05810 [cheV]/KSS97_07830 [cheV] by phosphorylation.
* KSS97_21005 [cheB] group activates and inhibits KSS97_18480 [mcp] group (KSS97_18480 [mcp], KSS97_18920 [mcp], KSS97_19095 [mcp], KSS97_19945 [mcp], KSS97_21760 [mcp], KSS97_24395 [mcp], KSS97_24445 [mcp], KSS97_24785 [mcp], KSS97_28285 [mcp], KSS97_01920 [mcp], KSS97_02600 [mcp], KSS97_02890 [mcp], KSS97_03010 [mcp], KSS97_03015 [mcp], KSS97_03425 [mcp], KSS97_04840 [mcp], KSS97_05170 [mcp], KSS97_07545 [mcp], KSS97_08785 [mcp], KSS97_11290 [mcp], KSS97_11665 [mcp], KSS97_11685 [mcp], KSS97_12045 [mcp], KSS97_12655 [mcp], KSS97_13275 [mcp], KSS97_13465 [mcp], KSS97_14600 [mcp], KSS97_16190 [mcp], KSS97_16795 [mcp], KSS97_17960 [mcp], KSS97_18050 [mcp]) and KSS97_09970 [aer] by demethylation.
* KSS97_09970 [aer] activates the complex of KSS97_20980 [cheW]/KSS97_20985 [cheW]/KSS97_11660 [cheW] + KSS97_21010 [cheA]/KSS97_11670 [cheA].
* KSS97_18480 [mcp] group activates the complex of KSS97_20980 [cheW]/KSS97_20985 [cheW]/KSS97_11660 [cheW] + KSS97_21010 [cheA]/KSS97_11670 [cheA].
* KSS97_21020 [cheY]/KSS97_11680 [cheY] acts indirectly on the complex of fliN + fliM + fliG.
* The complex of fliN + fliM + fliG acts indirectly on the complex of motA/KSS97_21000 [motA] + motD/motB.
* cheD activates KSS97_18480 [mcp] group and KSS97_09970 [aer].
* cheR group (cheR, KSS97_11655 [cheR], KSS97_13600 [cheR], KSS97_16005 [cheBR]) activates and inhibits KSS97_18480 [mcp] group and KSS97_09970 [aer] by methylation.
* KSS97_21015 [cheZ] inhibits KSS97_21020 [cheY]/KSS97_11680 [cheY] by dephosphorylation.
* fliN inhibits KSS97_21020 [cheY]/KSS97_11680 [cheY] by dephosphorylation.
* D-Ribose activates KSS97_19350 [rbsB]/KSS97_17040 [rbsB]/KSS97_17510 [rbsB].
* Dipeptide activates KSS97_00115 [dppA] group (KSS97_00115 [dppA], KSS97_05285 [dppA], KSS97_05295 [dppA], KSS97_05300 [dppA], KSS97_05305 [dppA]).

[Genes]
* KSS97_18480: PAS domain S-box protein [K03406]
* KSS97_18920: methyl-accepting chemotaxis protein [K03406]
* KSS97_19095: methyl-accepting chemotaxis protein [K03406]
* KSS97_19945: cache domain-containing protein [K03406]
* KSS97_21760: methyl-accepting chemotaxis protein [K03406]
* KSS97_24395: HAMP domain-containing protein [K03406]
* KSS97_24445: PAS domain S-box protein [K03406]
* KSS97_24785: methyl-accepting chemotaxis protein [K03406]
* KSS97_28285: methyl-accepting chemotaxis protein [K03406]
* KSS97_01920: methyl-accepting chemotaxis protein [K03406]
* KSS97_02600: methyl-accepting chemotaxis protein [K03406]
* KSS97_02890: methyl-accepting chemotaxis protein [K03406]
* KSS97_03010: methyl-accepting chemotaxis protein [K03406]
* KSS97_03015: methyl-accepting chemotaxis protein [K03406]
* KSS97_03425: methyl-accepting chemotaxis protein [K03406]
* KSS97_04840: methyl-accepting chemotaxis protein [K03406]
* KSS97_05170: methyl-accepting chemotaxis protein [K03406]
* KSS97_07545: methyl-accepting chemotaxis protein [K03406]
* KSS97_08785: methyl-accepting chemotaxis protein [K03406]
* KSS97_11290: methyl-accepting chemotaxis protein [K03406]
* KSS97_11665: MCP four helix bundle domain-containing protein [K03406]
* KSS97_11685: chemotaxis protein [K03406]
* KSS97_12045: methyl-accepting chemotaxis protein [K03406]
* KSS97_12655: methyl-accepting chemotaxis protein [K03406]
* KSS97_13275: methyl-accepting chemotaxis protein [K03406]
* KSS97_13465: methyl-accepting chemotaxis protein [K03406]
* KSS97_14600: methyl-accepting chemotaxis protein [K03406]
* KSS97_16190: PAS domain-containing methyl-accepting chemotaxis protein [K03406]
* KSS97_16795: methyl-accepting chemotaxis protein [K03406]
* KSS97_17960: methyl-accepting chemotaxis protein [K03406]
* KSS97_18050: methyl-accepting chemotaxis protein [K03406]
* KSS97_09970: methyl-accepting chemotaxis protein [K03776]
* KSS97_19350: sugar ABC transporter substrate-binding protein [K10439]
* KSS97_17040: substrate-binding domain-containing protein [K10439]
* KSS97_17510: ABC transporter substrate-binding protein [K10439]
* KSS97_00115: ABC transporter substrate-binding protein [K12368]
* KSS97_05285: ABC transporter substrate-binding protein [K12368]
* KSS97_05295: ABC transporter substrate-binding protein [K12368]
* KSS97_05300: ABC transporter substrate-binding protein [K12368]
* KSS97_05305: ABC transporter substrate-binding protein [K12368]
* KSS97_21010: chemotaxis protein CheA [K03407; EC 2.7.13.3]
* KSS97_11670: chemotaxis protein CheA [K03407; EC 2.7.13.3]
* KSS97_20980: chemotaxis protein CheW [K03408]
* KSS97_20985: chemotaxis protein CheW [K03408]
* KSS97_11660: chemotaxis protein CheW [K03408]
* KSS97_21020: chemotaxis response regulator CheY [K03413]
* KSS97_11680: response regulator [K03413]
* KSS97_21015: protein phosphatase CheZ [K03414]
* KSS97_21005: chemotaxis response regulator protein-glutamate methylesterase [K03412; EC 3.1.1.61, 3.5.1.44]
* KSS97_11645: chemotaxis response regulator protein-glutamate methylesterase [K03412; EC 3.1.1.61, 3.5.1.44]
* KSS97_13605: chemotaxis protein CheB [K03412; EC 3.1.1.61, 3.5.1.44]
* KSS97_16005: PAS domain S-box protein [K13924; EC 2.1.1.80, 3.1.1.61]
* KSS97_20215: chemotaxis protein CheV [K03415]
* KSS97_05810: chemotaxis protein [K03415]
* KSS97_07830: chemotaxis protein CheV [K03415]
* cheD (KSS97_11650): chemoreceptor glutamine deamidase CheD [K03411; EC 3.5.1.44]
* cheR (KSS97_07835): protein-glutamate O-methyltransferase CheR [K00575; EC 2.1.1.80]
* KSS97_11655: protein-glutamate O-methyltransferase CheR [K00575; EC 2.1.1.80]
* KSS97_13600: protein-glutamate O-methyltransferase CheR [K00575; EC 2.1.1.80]
* fliG (KSS97_21120): flagellar motor switch protein FliG [K02410]
* fliM (KSS97_21075): flagellar motor switch protein FliM [K02416]
* fliN (KSS97_21070): flagellar motor switch protein FliN [K02417]
* KSS97_21000: flagellar motor protein [K02556]
* motA (KSS97_03765): flagellar motor stator protein MotA [K02556]
* motD (KSS97_20995): flagellar motor protein MotD [K02557]
* motB (KSS97_03770): flagellar motor protein MotB [K02557]
